Organism: Asparagus officinalis
Source: MapMan bin assignment (PLAZA 5.0)

Genes assigned to this bin (1):
- evm.TU.AsparagusV1_07.2110.V1.1

MapMan bin: Amino acid metabolism > biosynthesis > aspartate family > aspartate-derived amino acids > isoleucine > dihydroxy-acid dehydratase
Identifier: 4.1.2.2.8.5
Parent bin: Amino acid metabolism > biosynthesis > aspartate family > aspartate-derived amino acids > isoleucine
